# Valine, leucine and isoleucine biosynthesis - Brasilonema sennae
KEGG pathway bsen00290
Organism: Brasilonema sennae (Prokaryotes > Bacteria > Cyanobacteriota > Brasilonema)
Projected from a reference pathway through KEGG orthologs, so not all of it need apply to this organism.
Only part of this genome's gene assignments is listed here.
Class: Metabolism > Amino acid metabolism

## Leucine biosynthesis, 2-oxoisovalerate => 2-oxoisocaproate (module M00432, complete in this genome)
(1) 3-Methyl-2-oxobutanoic acid + Acetyl-CoA => alpha-Isopropylmalate. alpha-Isopropylmalate + CoA <=> Acetyl-CoA + 3-Methyl-2-oxobutanoic acid + H2O (R01213, EC 2.3.3.13). Catalysed by 2-isopropylmalate synthase: DP114_21845.
(2) alpha-Isopropylmalate <=> (2R,3S)-3-Isopropylmalate. Reaction R03968 then R04001.
(3) (2R,3S)-3-Isopropylmalate => 4-Methyl-2-oxopentanoate. (2R,3S)-3-Isopropylmalate + NAD+ <=> (2S)-2-Isopropyl-3-oxosuccinate + NADH + H+ (R04426, EC 1.1.1.85). Catalysed by 3-isopropylmalate dehydrogenase: leuB (DP114_15475). Then: 4-Methyl-2-oxopentanoate + CO2 <=> (2S)-2-Isopropyl-3-oxosuccinate (R01652). Non-enzymatic.

## Further reactions
(R)-2,3-Dihydroxy-3-methylbutanoate => 3-Methyl-2-oxobutanoic acid. (R)-2,3-Dihydroxy-3-methylbutanoate <=> 3-Methyl-2-oxobutanoic acid + H2O (R04441, EC 4.2.1.9). Catalysed by dihydroxy-acid dehydratase: DP114_11425.
(R)-2,3-Dihydroxy-3-methylpentanoate => (S)-3-Methyl-2-oxopentanoic acid. (R)-2,3-Dihydroxy-3-methylpentanoate <=> (S)-3-Methyl-2-oxopentanoic acid + H2O (R05070, EC 4.2.1.9). Catalysed by dihydroxy-acid dehydratase: DP114_11425.
L-Threonine => 2-Oxobutanoate. L-Threonine <=> 2-Oxobutanoate + Ammonia (R00996, EC 4.3.1.19). Catalysed by threonine dehydratase: ilvA (DP114_15900).
D-erythro-3-Methylmalate => 2-Oxobutanoate. 2-Oxobutanoate + CO2 + NADH + H+ <=> D-erythro-3-Methylmalate + NAD+ (R00994, EC 1.1.1.85). Catalysed by 3-isopropylmalate dehydrogenase: leuB.

## Modules complete in this genome
Leucine biosynthesis, 2-oxoisovalerate => 2-oxoisocaproate (M00432)
